7-cyano-7-deazaguanine biosynthesis in Salinicoccus hispanicus

Class: Purine metabolism. Proteins placed by automatic annotation (unreviewed entries).

Member: 6-carboxytetrahydropterin synthase (EC 4.1.2.50). Genes: queD (GQ671_05090, A0A6N8TY12)
  7,8-dihydroneopterin 3'-triphosphate + H2O = 6-carboxy-5,6,7,8-tetrahydropterin + triphosphate + acetaldehyde + 2 H(+) [RHEA:27966]
Member: 7-carboxy-7-deazaguanine synthase (EC 4.3.99.3). Genes: queE (GQ671_05095, A0A6N8U369)
  6-carboxy-5,6,7,8-tetrahydropterin + H(+) = 7-carboxy-7-carbaguanine + NH4(+) [RHEA:27974]
Member: 7-cyano-7-deazaguanine synthase (EC 6.3.4.20). Genes: queC (GQ671_05085, A0A6N8U4W4)
  7-carboxy-7-carbaguanine + NH4(+) + 2 ATP = 7-cyano-7-carbaguanine + 2 AMP + 2 diphosphate + 2 H(+) [RHEA:27982]
